AMP biosynthesis via salvage pathway in Plasticicumulans acidivorans

Class: Purine metabolism. Proteins placed by automatic annotation (unreviewed entries).

Sub-pathway: AMP from ADP
Step 1 of 1: adenylate kinase (EC 2.7.4.3). Genes: adk (C7443_105184, A0A317MVT2)
  AMP + ATP = 2 ADP [RHEA:12973]
